L-cysteine biosynthesis in Luteimonas viscosa

Class: Amino-acid biosynthesis. Proteins placed by automatic annotation (unreviewed entries).

Sub-pathway: L-cysteine from L-serine
Step 1 of 2. Genes: FZO89_00225 (A0A5D4XLX9)
  succinyl-CoA + L-serine = O-succinyl-L-serine + CoA [RHEA:52820]
Step 2 of 2: cysteine synthase (EC 2.5.1.47). Genes: cysK (FZO89_12085, A0A5D4XQJ1)
  O-acetyl-L-serine + hydrogen sulfide = L-cysteine + acetate [RHEA:14829]
